# Glycosphingolipid biosynthesis - lacto and neolacto series - Lichenostomus cassidix (helmeted honeyeater)
KEGG pathway lcai00601
Organism: Lichenostomus cassidix (helmeted honeyeater)
Genes are placed on KEGG's reference pathway by orthology. The organism may not use every step.
Only part of this genome's gene assignments is listed here.
Class: Metabolism > Glycan biosynthesis and metabolism

## Reactions
  Lc3Cer => Paragloboside. UDP-D-galactose + Lc3Cer <=> UDP + Paragloboside (R05977, EC 2.4.1.-). Catalysed by beta-1,4-galactosyltransferase 1: B4GALT1 (146424573).
  Lc4Cer => 3'-isoLM1. CMP-N-acetylneuraminate + Lc4Cer <=> CMP + 3'-isoLM1 (R06153, EC 2.4.3.6). Catalysed by N-acetyllactosaminide alpha-2,3-sialyltransferase (sialyltransferase 6): ST3GAL3 (146433826).
  IV2Fuc-Lc4Cer => Type IA glycolipid. UDP-N-acetyl-D-galactosamine + IV2Fuc-Lc4Cer <=> UDP + Type IA glycolipid (R06167, EC 2.4.1.40). Catalysed by histo-blood group ABO system transferase: LOC146426520 (146426520).
  IV2Fuc-Lc4Cer => Type IB glycolipid. UDP-D-galactose + IV2Fuc-Lc4Cer <=> UDP + Type IB glycolipid (R06168, EC 2.4.1.37). Catalysed by histo-blood group ABO system transferase: LOC146426520.
  nLc5Cer => nLc6Cer. UDP-D-galactose + nLc5Cer <=> UDP + nLc6Cer (R06033, EC 2.4.1.-). Catalysed by beta-1,4-galactosyltransferase 1: B4GALT1.
  VI2Fuc-nLc6 => (Gal)4 (Glc)1 (GlcNAc)2 (LFuc)1 (Cer)1. UDP-D-galactose + VI2Fuc-nLc6 <=> UDP + G00083 (R06190, EC 2.4.1.37). Catalysed by histo-blood group ABO system transferase: LOC146426520.
  VI2Fuc-nLc6 => (Gal)3 (GalNAc)1 (Glc)1 (GlcNAc)2 (LFuc)1 (Cer)1. UDP-N-acetyl-D-galactosamine + VI2Fuc-nLc6 <=> UDP + G00072 (R06193, EC 2.4.1.40). Catalysed by histo-blood group ABO system transferase: LOC146426520.
  IV2Fuc-nLc4Cer => Type II B antigen. UDP-D-galactose + IV2Fuc-nLc4Cer <=> UDP + Type II B antigen (R06029, EC 2.4.1.37). Catalysed by histo-blood group ABO system transferase: LOC146426520.
  IV2Fuc-nLc4Cer => Type II A antigen. UDP-N-acetyl-D-galactosamine + IV2Fuc-nLc4Cer <=> UDP + Type II A antigen (R06187, EC 2.4.1.40). Catalysed by histo-blood group ABO system transferase: LOC146426520.
  Type IIIH glycolipid => Type IIIA glycolipid. UDP-N-acetyl-D-galactosamine + Type IIIH glycolipid <=> UDP + Type IIIA glycolipid (R06197, EC 2.4.1.40). Catalysed by histo-blood group ABO system transferase: LOC146426520.
  (Gal)4 (GalNAc)1 (Glc)1 (GlcNAc)2 (LFuc)2 (Cer)1 => Type IIIAb. UDP-N-acetyl-D-galactosamine + G00074 <=> UDP + Type IIIAb (R06191, EC 2.4.1.40). Catalysed by histo-blood group ABO system transferase: LOC146426520.
